A KEGG organism pathway
Organism: Paracoccus yeei (Prokaryotes > Bacteria > Alphaproteobacteria > Paracoccus)
The steps and any description are KEGG's general ones. This genome's genes are matched to them by orthology.

Interactions and regulation (reference wiring, genes placed by orthology)
  Key: -> activation, -| inhibition, => induced expression, =| repressed expression, --- binding, -+- dissociation, ..> indirect effect, -/- lost interaction, ... state change.
  A6J80_11805 [MMAB] -> Cob(II)alamin (binding/association)
  Cobamide coenzyme -> A6J80_17685 [MUT]
  Cobamide coenzyme --- A6J80_13055 [MMAA]
  A6J80_13055 [MMAA] --- A6J80_17685 [MUT]

Genes
  A6J80_11805: cob(I)yrinic acid a,c-diamide adenosyltransferase [K00798; EC 2.5.1.17]
  A6J80_13055: methylmalonyl Co-A mutase-associated GTPase MeaB [K07588; EC 3.6.5.-]
  A6J80_17685: methylmalonyl-CoA mutase [K01847; EC 5.4.99.2]
  A6J80_03160: methionine synthase I [K00548; EC 2.1.1.13]
  A6J80_15095: methionine synthase [K00548; EC 2.1.1.13]

Name of this pathway: Cobalamin transport and metabolism - Paracoccus yeei
KEGG pathway pye04980
Class: Organismal Systems > Digestive system
